Organism: Triticum dicoccoides
Source: MapMan bin assignment (PLAZA 5.0)

Subunit a (6):
- LOC119269492 (V-type proton ATPase subunit a1-like)
- LOC119277496 (V-type proton ATPase subunit a1-like)
- TRIDC2AG069610
- TRIDC2BG075170
- TRIDC4AG011130
- TRIDC4BG039400

Subunit c (6):
- TRIDC5AG020060
- LOC119308114 (V-type proton ATPase 16 kDa proteolipid subunit-like)
- TRIDC3BG037210
- LOC119286394 (V-type proton ATPase 16 kDa proteolipid subunit)
- TRIDC3AG032570
- LOC119295392 (V-type proton ATPase 16 kDa proteolipid subunit)

Subunit d (2):
- LOC119268269 (probable V-type proton ATPase subunit d)
- LOC119276174 (probable V-type proton ATPase subunit d)

Subunit e (1):
TRIDC6BG055320

MapMan bin: Solute transport > primary active transport > V-type ATPase complex > membrane V0 subcomplex
Identifier: 24.1.1.1
Parent bin: Solute transport > primary active transport > V-type ATPase complex
Child terms with annotated genes: Solute transport > primary active transport > V-type ATPase complex > membrane V0 subcomplex > subunit a (6); Solute transport > primary active transport > V-type ATPase complex > membrane V0 subcomplex > subunit c (6); Solute transport > primary active transport > V-type ATPase complex > membrane V0 subcomplex > subunit d (2); Solute transport > primary active transport > V-type ATPase complex > membrane V0 subcomplex > subunit e (1)
